RNA processing > pre-RNA splicing > spliceosome assembly and disassembly > Intron-Lariat Spliceosome (ILS) complex
Physcomitrium patens, MapMan bin assignment (MapMan store resource 542)

Identifier: 16.1.5.3
Parent bin: RNA processing > pre-RNA splicing > spliceosome assembly and disassembly
Child terms with annotated genes: RNA processing > pre-RNA splicing > spliceosome assembly and disassembly > Intron-Lariat Spliceosome (ILS) complex > component ILP1 (1); RNA processing > pre-RNA splicing > spliceosome assembly and disassembly > Intron-Lariat Spliceosome (ILS) complex > component STIPL (2); RNA processing > pre-RNA splicing > spliceosome assembly and disassembly > Intron-Lariat Spliceosome (ILS) complex > helicase component Prp43 (3)

RNA processing > pre-RNA splicing > spliceosome assembly and disassembly > Intron-Lariat Spliceosome (ILS) complex > component ILP1 (1):
pp3c5_20240v3.1

RNA processing > pre-RNA splicing > spliceosome assembly and disassembly > Intron-Lariat Spliceosome (ILS) complex > component STIPL (2):
pp3c22_1760v3.1, pp3c19_6430v3.1

RNA processing > pre-RNA splicing > spliceosome assembly and disassembly > Intron-Lariat Spliceosome (ILS) complex > helicase component Prp43 (3):
pp3c23_12820v3.1, pp3c24_1890v3.1, pp3s62_10v3.1
